Glutathione biosynthesis in Malassezia restricta CBS 7877

Class: Sulfur metabolism. Proteins placed by automatic annotation (unreviewed entries).

Sub-pathway: glutathione from L-cysteine and L-glutamate
Step 1 of 2: glutamate--cysteine ligase (EC 6.3.2.2). Genes: gcs1 (DNF11_0357, A0A3G2S567)
  L-cysteine + L-glutamate + ATP = gamma-L-glutamyl-L-cysteine + ADP + phosphate + H(+) [RHEA:13285]
Step 2 of 2: glutathione synthase (EC 6.3.2.3). Genes: gsa1 (DNF11_0699, A0A3G2S2I1)
  gamma-L-glutamyl-L-cysteine + glycine + ATP = glutathione + ADP + phosphate + H(+) [RHEA:13557]
